Pathway: Ribosome biogenesis in eukaryotes - Kwoniella dendrophila
KEGG pathway kep03008
Organism: Kwoniella dendrophila (Eukaryotes > Fungi > Basidiomycetes > Tremellomycetes)
Projected from a reference pathway through KEGG orthologs, so not all of it need apply to this organism.
Class: Genetic Information Processing > Translation

Genes
* L201_003968 (91094638): ribonuclease P/MRP protein subunit POP1 [K01164; EC 3.1.26.5]
* L201_005280 (91095950): casein kinase II subunit beta [K03115]
* L201_007910 (91098578): casein kinase II subunit beta [K03115]
* L201_001788 (91092460): translation initiation factor 6 [K03264]
* L201_000985 (91091657): ribonuclease P/MRP protein subunit POP5 [K03537; EC 3.1.26.5]
* L201_000428 (91091100): ribonuclease P protein subunit POP4 [K03538; EC 3.1.26.5]
* L201_000629 (91091301): ribonuclease III [K03685; EC 3.1.26.3]
* L201_006322 (91096991): ribonuclease III [K03685; EC 3.1.26.3]
* L201_002242 (91092914): nucleolar GTP-binding protein [K06943]
* L201_003348 (91094018): RIO kinase 1 [K07178; EC 2.7.11.1]
* L201_007411 (91098080): RIO kinase 2 [K07179; EC 2.7.11.1]
* L201_000824 (91091496): 60S ribosomal export protein NMD3 [K07562]
* L201_005576 (91096246): RNA 3'-terminal phosphate cyclase-like protein [K11108]
* L201_007913 (91098581): H/ACA ribonucleoprotein complex subunit 2 [K11129]
* L201_003481 (91094151): H/ACA ribonucleoprotein complex subunit 4 [K11131; EC 5.4.99.-]
* L201_005066 (91095736): RNA-binding protein NOB1 [K11883]
* L201_005643 (91096313): 5'-3' exoribonuclease 1 [K12618; EC 3.1.13.-]
* L201_006119 (91096789): 5'-3' exoribonuclease 2 [K12619; EC 3.1.13.-]
* L201_005355 (91096025): U4/U6 small nuclear ribonucleoprotein SNU13 [K12845]
* L201_004149 (91094819): oligoribonuclease [K13288; EC 3.1.-.-]
* L201_006574 (91097243): nuclear RNA export factor [K14284]
* L201_003080 (91093751): NTF2-related export protein 1/2 [K14285]
* L201_005486 (91096156): exportin-1 [K14290]
* L201_004483 (91095153): ribosome assembly protein 1 [K14536; EC 3.6.5.-]
* L201_002138 (91092810): nuclear GTP-binding protein [K14537]
* L201_002753 (91093425): large subunit GTPase 1 [K14539; EC 3.6.1.-]
* L201_006451 (91097120): U3 small nucleolar RNA-associated protein 22 [K14544]
* L201_005462 (91096132): ribosomal RNA-processing protein 7 [K14545]
* L201_000139 (91090811): U3 small nucleolar RNA-associated protein 5 [K14546]
* L201_007493 (91098161): U3 small nucleolar RNA-associated protein 4 [K14548]
* L201_007156 (91097825): U3 small nucleolar RNA-associated protein 15 [K14549]
* L201_000211 (91090883): NET1-associated nuclear protein 1 (U3 small nucleolar RNA-associated protein 17) [K14552]
* L201_000043 (91090715): U3 small nucleolar RNA-associated protein 18 [K14553]
* L201_003585 (91094255): U3 small nucleolar RNA-associated protein 21 [K14554]
* L201_002871 (91093542): U3 small nucleolar RNA-associated protein 13 [K14555]
* L201_006976 (91097645): U3 small nucleolar RNA-associated protein 12 [K14556]
* L201_004642 (91095312): U3 small nucleolar RNA-associated protein MPP10 [K14559]
* L201_001812 (91092484): U3 small nucleolar ribonucleoprotein protein IMP3 [K14560]
* L201_008006 (91098674): U3 small nucleolar ribonucleoprotein protein IMP4 [K14561]
* L201_000711 (91091383): rRNA 2'-O-methyltransferase fibrillarin [K14563; EC 2.1.1.-]
* L201_005627 (91096297): nucleolar protein 56 [K14564]
* L201_006047 (91096717): nucleolar protein 58 [K14565]
* L201_005678 (91096348): U3 small nucleolar RNA-associated protein 24 [K14566]
* L201_000069 (91090741): U3 small nucleolar RNA-associated protein 14 [K14567]
* L201_001196 (91091868): ribosome biogenesis protein BMS1 [K14569]
* L201_002067 (91092739): RNA exonuclease [K14570; EC 3.1.-.-]
* L201_003076 (91093747): RNA exonuclease [K14570; EC 3.1.-.-]
* L201_007315 (91097984): ribosome biogenesis ATPase [K14571]
* L201_002223 (91092895): nucleolar protein 4 [K14573]
* L201_008118 (91098786): ribosome maturation protein SDO1 [K14574]
* L201_005561 (91096231): ATPase family gene 2 protein homolog A [K14575]
* L201_003563 (91094233): casein kinase I homolog HRR25 [K14758; EC 2.7.11.1]
* L201_002550 (91093222): adenylate kinase [K18532; EC 2.7.4.3]
